Multi-process regulation > Programmed Cell Death (PCD) system > vacuole-mediated cell death > metacaspase-like regulator (MCP2)
Helianthus annuus, MapMan bin assignment (PLAZA 5.0)

Identifier: 27.2.4.3
Parent bin: Multi-process regulation > Programmed Cell Death (PCD) system > vacuole-mediated cell death

Genes assigned to this bin (4):
HanXRQChr11g0331721, HanXRQChr01g0018051, HanXRQChr16g0520371, HanXRQChr06g0182201
